IMP biosynthesis via de novo pathway in Pedobacter lusitanus

Class: Purine metabolism. Proteins placed by automatic annotation (unreviewed entries).

Sub-pathway: IMP from 5-formamido-1-(5-phospho-D-ribosyl)imidazole-4-carboxamide
Step 1 of 1: IMP cyclohydrolase (EC 3.5.4.10); phosphoribosylaminoimidazolecarboxamide formyltransferase (EC 2.1.2.3). Genes: purH (TH53_14895, A0A0D0GJW4)
  IMP + H2O = 5-formamido-1-(5-phospho-D-ribosyl)imidazole-4-carboxamide [RHEA:18445]
  (6R)-10-formyltetrahydrofolate + 5-amino-1-(5-phospho-beta-D-ribosyl)imidazole-4-carboxamide = 5-formamido-1-(5-phospho-D-ribosyl)imidazole-4-carboxamide + (6S)-5,6,7,8-tetrahydrofolate [RHEA:22192]

Sub-pathway: N(2)-formyl-N(1)-(5-phospho-D-ribosyl)glycinamide from N(1)-(5-phospho-D-ribosyl)glycinamide (10-formyl THF route)
Step 1 of 1: phosphoribosylglycinamide formyltransferase 1 (EC 2.1.2.2). Genes: purN (TH53_14890, A0A0D0FVG1)
  N(1)-(5-phospho-beta-D-ribosyl)glycinamide + (6R)-10-formyltetrahydrofolate = N(2)-formyl-N(1)-(5-phospho-beta-D-ribosyl)glycinamide + (6S)-5,6,7,8-tetrahydrofolate + H(+) [RHEA:15053]

Sub-pathway: 5-amino-1-(5-phospho-D-ribosyl)imidazole from N(2)-formyl-N(1)-(5-phospho-D-ribosyl)glycinamide
Step 1 of 2: phosphoribosylformylglycinamidine synthase (EC 6.3.5.3). Genes: purL (TH53_02740, A0A0D0F9V9)
  N(2)-formyl-N(1)-(5-phospho-beta-D-ribosyl)glycinamide + L-glutamine + ATP + H2O = 2-formamido-N(1)-(5-O-phospho-beta-D-ribosyl)acetamidine + L-glutamate + ADP + phosphate + H(+) [RHEA:17129]
Step 2 of 2: phosphoribosylformylglycinamidine cyclo-ligase (EC 6.3.3.1). Genes: TH53_09595 (A0A0D0GJI8)
  2-formamido-N(1)-(5-O-phospho-beta-D-ribosyl)acetamidine + ATP = 5-amino-1-(5-phospho-beta-D-ribosyl)imidazole + ADP + phosphate + H(+) [RHEA:23032]

Sub-pathway: 5-amino-1-(5-phospho-D-ribosyl)imidazole-4-carboxylate from 5-amino-1-(5-phospho-D-ribosyl)imidazole (N5-CAIR route)
Step 1 of 2: 5-(carboxyamino)imidazole ribonucleotide synthase (EC 6.3.4.18). Genes: purK (TH53_22605, A0A0D0F0G5)
  5-amino-1-(5-phospho-beta-D-ribosyl)imidazole + hydrogencarbonate + ATP = 5-carboxyamino-1-(5-phospho-D-ribosyl)imidazole + ADP + phosphate + 2 H(+) [RHEA:19317]
Step 2 of 2: 5-(carboxyamino)imidazole ribonucleotide mutase (EC 5.4.99.18). Genes: purE (TH53_22610, A0A0D0FRM4)
  5-carboxyamino-1-(5-phospho-D-ribosyl)imidazole + H(+) = 5-amino-1-(5-phospho-D-ribosyl)imidazole-4-carboxylate [RHEA:13193]

Sub-pathway: 5-amino-1-(5-phospho-D-ribosyl)imidazole-4-carboxamide from 5-amino-1-(5-phospho-D-ribosyl)imidazole-4-carboxylate
Step 1 of 2: phosphoribosylaminoimidazolesuccinocarboxamide synthase (EC 6.3.2.6). Genes: purC (TH53_25250, A0A0D0FQ95)
  5-amino-1-(5-phospho-D-ribosyl)imidazole-4-carboxylate + L-aspartate + ATP = (2S)-2-[5-amino-1-(5-phospho-beta-D-ribosyl)imidazole-4-carboxamido]succinate + ADP + phosphate + 2 H(+) [RHEA:22628]
Step 2 of 2: adenylosuccinate lyase (EC 4.3.2.2). Genes: TH53_05145 (A0A0D0GUN0)
  (2S)-2-[5-amino-1-(5-phospho-beta-D-ribosyl)imidazole-4-carboxamido]succinate = 5-amino-1-(5-phospho-beta-D-ribosyl)imidazole-4-carboxamide + fumarate [RHEA:23920]
  N(6)-(1,2-dicarboxyethyl)-AMP = fumarate + AMP [RHEA:16853]
